A KEGG organism pathway
Organism: Fulvia fulva (Eukaryotes > Fungi > Ascomycetes > Dothideomycetes)
Genes are placed on KEGG's reference pathway by orthology. The organism may not use every step.

## Genes
- CLAFUR5_05576: Polyubiquitin [K08770]
- CLAFUR5_08768: Polyubiquitin [K08770]
- CLAFUR5_09471: uncharacterized protein [K08770]
- CLAFUR5_12300: Polyubiquitin [K08770]
- CLAFUR5_02962: Ubiquitin-60S ribosomal protein L40 [K02927]
- CLAFUR5_09703: Ubiquitin-40S ribosomal protein S27a [K02977]
- CLAFUR5_10792: Ubiquitin-activating enzyme E1 1 [K03178; EC 6.2.1.45]
- CLAFUR5_06708: DNA damage tolerance protein RHC31 [K10684; EC 6.2.1.45]
- CLAFUR5_11536: Ubiquitin-activating enzyme E1-like [K10685; EC 6.2.1.45]
- CLAFUR5_08374: NEDD8-activating enzyme E1 catalytic subunit [K10686; EC 6.2.1.64]
- CLAFUR5_11829: Ubiquitin-conjugating enzyme E2 2 [K10573; EC 2.3.2.23]
- CLAFUR5_12056: Ubiquitin-conjugating enzyme E2 [K06688; EC 2.3.2.23]
- CLAFUR5_04722: Ubiquitin-conjugating enzyme E2 8 [K06689; EC 2.3.2.23]
- CLAFUR5_09803: Ubiquitin-conjugating enzyme E2 [K06689; EC 2.3.2.23]
- CLAFUR5_10457: Ubiquitin-conjugating enzyme E2 [K06689; EC 2.3.2.23]
- CLAFUR5_04517: Ubiquitin-conjugating enzyme E2 G1 [K10575; EC 2.3.2.23]
- CLAFUR5_07713: Ubiquitin-conjugating enzyme E2 [K04555; EC 2.3.2.23]
- CLAFUR5_00693: Ubiquitin-conjugating enzyme E2 8 [K10576; EC 2.3.2.23]
- CLAFUR5_13925: SUMO-conjugating enzyme ubc9 [K10577]
- CLAFUR5_03534: Ubiquitin-conjugating enzyme E2 J1 [K10578; EC 2.3.2.23]
- CLAFUR5_10678: Ubiquitin-conjugating enzyme E2 6 [K04554; EC 2.3.2.23]
- CLAFUR5_07660: Ubiquitin-conjugating enzyme E2 1 [K04649; EC 2.3.2.23]
- CLAFUR5_04528: NEDD8-conjugating enzyme UBC12 [K10579; EC 2.3.2.34]
- CLAFUR5_01956: Ubiquitin-conjugating enzyme E2 35 [K10580; EC 2.3.2.23]
- CLAFUR5_04618: putative ubiquitin-conjugating enzyme E2 25 [K10581; EC 2.3.2.24]
- CLAFUR5_07347: Ubiquitin-conjugating enzyme E2 [K02207; EC 2.3.2.23]
- CLAFUR5_00459: Ubiquitin-conjugating enzyme E2 S-C [K10583; EC 2.3.2.23]
- CLAFUR5_02059: Ubiquitin-conjugating enzyme E2 Z [K10585; EC 2.3.2.23]
- CLAFUR5_06479: putative E3 ubiquitin protein ligase [K10589; EC 2.3.2.26]
- CLAFUR5_00052: putative ubiquitin fusion degradation protein [K10590; EC 2.3.2.26]
- CLAFUR5_13589: putative E3 ubiquitin-protein ligase HulA [K10591; EC 2.3.2.26]
- CLAFUR5_01162: E3 ubiquitin-protein ligase TOM1-like [K10592; EC 2.3.2.26]
- CLAFUR5_13441: Ubiquitin conjugation factor E4 [K10597; EC 2.3.2.27]
- CLAFUR5_03043: Peptidyl-prolyl cis-trans isomerase-like 2 [K10598; EC 5.2.1.8]
- CLAFUR5_06963: E3 SUMO-protein ligase pli1 [K04706; EC 2.3.2.-]
- CLAFUR5_12920: ERAD-associated E3 ubiquitin-protein ligase HRD1A [K10601; EC 2.3.2.27]
- CLAFUR5_07092: E3 ubiquitin-protein ligase RBX1 [K03868; EC 2.3.2.32]
- CLAFUR5_03517: Cullin-1 [K03347]
- CLAFUR5_07109: E3 ubiquitin ligase complex SCF subunit sconC [K03094]
- CLAFUR5_00287: uncharacterized protein [K03094]
- CLAFUR5_02273: F-box/WD repeat-containing protein 1A [K03362]
- CLAFUR5_05623: F-box/WD repeat-containing protein lin-23 [K03362]
- CLAFUR5_05423: F-box/WD repeat-containing protein 7 [K03361]
- CLAFUR5_06522: Cell division control protein 4 [K03361]
- CLAFUR5_05809: putative E3 ubiquitin ligase complex SCF subunit sconB [K10259]
- CLAFUR5_01826: SCF E3 ubiquitin ligase complex F-box protein GrrA [K03360]
- CLAFUR5_11298: Elongin-C [K03872]
- CLAFUR5_08902: Cullin-3 [K03869]
- CLAFUR5_02513: Cullin-4B [K10609]
- CLAFUR5_11465: DNA damage-binding protein 1A [K10610]
- CLAFUR5_12339: DNA excision repair protein ckn1 [K10570]
- CLAFUR5_02087: Anaphase-promoting complex subunit 11 [K03358]
- CLAFUR5_13189: Anaphase-promoting complex subunit 2 [K03349]
- CLAFUR5_04371: WD repeat-containing protein slp1 [K03363]
- CLAFUR5_00371: Fizzy-related [K03364]
- CLAFUR5_13253: Negative regulator of mitosis [K03348]
- CLAFUR5_05544: uncharacterized protein [K03350]
- CLAFUR5_03037: Anaphase-promoting complex subunit 4 [K03351]
- CLAFUR5_06973: Anaphase-promoting complex subunit cut9 [K03353]
- CLAFUR5_06926: Anaphase-promoting complex subunit 8 [K03355]
- CLAFUR5_02759: Anaphase-promoting complex subunit 10 [K03357]

This pathway is Ubiquitin mediated proteolysis - Fulvia fulva.
KEGG pathway ffu04120
Class: Genetic Information Processing > Folding, sorting and degradation
